Organism: Enterobacillus tribolii. Proteins placed by automatic annotation (unreviewed entries).

Sub-pathway: pyridoxal 5'-phosphate from pyridoxal
Step 1 of 1: pyridoxal kinase (EC 2.7.1.35). Genes: pdxY (C8D90_101563, A0A370R3V6)
  pyridoxal + ATP = pyridoxal 5'-phosphate + ADP + H(+) [RHEA:10224]

Sub-pathway: pyridoxal 5'-phosphate from pyridoxine 5'-phosphate
Step 1 of 1: pyridoxal 5'-phosphate synthase (EC 1.4.3.5). Genes: pdxH (C8D90_101561, A0A370R3W2)
  pyridoxine 5'-phosphate + O2 = pyridoxal 5'-phosphate + H2O2 [RHEA:15149]
  pyridoxamine 5'-phosphate + O2 + H2O = pyridoxal 5'-phosphate + H2O2 + NH4(+) [RHEA:15817]

Pathway: pyridoxal 5'-phosphate salvage (cofactor metabolism) in Enterobacillus tribolii.
